Organism: Rattus norvegicus (translated from human by orthology)
Evidence: text mining, prediction, high-throughput screens or automatic expansion of pathway diagrams; not curated as such by hand

Text-mined or predicted regulation:
1. A6HC66 regulates transcription of [this gene product] [HTRIdb, PAZAR, DoRothEA confidence D; PMID 19828020]
2. Transcription factors without a cited paper, each regulates transcription of [this gene product]: A0A8I5ZMQ8 [ENCODE-proximal, PAZAR, DoRothEA confidence D]; A6IXY6, A6K7B1, A6KID6, Cebpb, Ep300, Fosl2, Hnf4g, Jun, Jund, Maff, Rxra, Sp1, Tcf12 [ENCODE-distal]; E2f4, Egr1, Esr1, Ets1, Fos, Foxp1, Mitf, Spi1, Tfap2c [PAZAR, DoRothEA confidence D]; Foxa1, Hnf4a [ENCODE-distal, PAZAR, DoRothEA confidence D]; Foxj2, Nfya, Srebf1, Zfp318 [ReMap, DoRothEA confidence D]; Rad21 [ENCODE-distal, ENCODE-proximal]; Taf1 [ENCODE-proximal]

Target: Arl4a
Identifier: P61214
Protein name: ADP-ribosylation factor-like protein 4A